Organism: Pseudoduganella armeniaca. Proteins placed by automatic annotation (unreviewed entries).

Other members. Genes: C9I28_04150 (A0A2R4C634)

Pathway: nitrate reduction (assimilation) (nitrogen metabolism) in Pseudoduganella armeniaca.
